L-arabinose degradation via L-ribulose in Kineothrix alysoides

Class: Carbohydrate degradation. Proteins placed by automatic annotation (unreviewed entries).

Sub-pathway: D-xylulose 5-phosphate from L-arabinose (bacterial route)
Step 1 of 3: L-arabinose isomerase (EC 5.3.1.4). Genes: araA (EDD76_110119, A0A4R1QSS1)
  beta-L-arabinopyranose = L-ribulose [RHEA:14821]
Step 2 of 3: ribulokinase (EC 2.7.1.16). Genes: araB (EDD76_10132, A0A4R1R5Y2)
  L-ribulose + ATP = L-ribulose 5-phosphate + ADP + H(+) [RHEA:22072]
  D-ribulose + ATP = D-ribulose 5-phosphate + ADP + H(+) [RHEA:17601]
